# Coronavirus disease - COVID-19 - Macaca fascicularis (crab-eating macaque) (part 1 of 2)
KEGG pathway mcf05171
Organism: Macaca fascicularis (crab-eating macaque) (Eukaryotes > Animals > Mammals > Primates)
The steps and any description are KEGG's general ones. This genome's genes are matched to them by orthology.
Class: Human Diseases > Infectious disease: viral

Coronavirus disease of 2019 (COVID-19) is a highly contagious respiratory infection that is caused by the severe acute respiratory syndrome coronavirus 2 (SARS-CoV-2). SARS-CoV-2 infects alveolar epithelial cells [mainly alveolar epithelial type 2 (AEC2) cells] through the angiotensin-converting enzyme 2 (ACE2) receptor. Upon the occupancy of ACE2 by SARS-CoV-2, the increased serum level of free Angiotensin II (Ang II) due to a reduction of ACE2-mediated degradation promotes activation of the NF-kappa B pathway via Ang II type 1 receptor (AT1R), followed by  interleukin-6 (IL-6) production. SARS-CoV-2 also activates the innate immune system; macrophage stimulation triggers the overproduction of pro-inflammatory cytokines, including IL-6, and the "cytokine storm", which results in systemic inflammatory response syndrome and multiple organ failure. The combined effects of complement activation, dysregulated neutrophilia, endothelial injury, and hypercoagulability appear to be intertwined to drive the severe features of COVID-19.

Interactions and regulation (reference wiring, genes placed by orthology):
Angiotensin II activates AGTR1.
ACE2 has lost its interaction with Angiotensin (1-7).
Angiotensin (1-7) has lost its interaction with MAS1.
CYBB activates Superoxide/Hydrogen peroxide.
Superoxide/Hydrogen peroxide activates NFKB1/RELA.
NFKB1/RELA induces expression of TNF, IL6, IL1B, IL12A/IL12B, MMP3, MMP1, CCL2 and CXCL8.
TNF activates TNFRSF1A.
TNFRSF1A indirectly activates NFKBIA/NFKBIB.
HBEGF activates EGFR.
ADAM17 activates TNF, HBEGF and IL6R.
RNA has lost its interaction with the complex of RPS2 group (RPS2, RPS3, RPS3A, RPS4X, RPS4Y1, RPS5, RPS6, RPS7, RPS8, RPS9, RPS10, RPS11, RPS12, RPS13, RPS14, RPS15, RPS15A, RPS16, RPS17, RPS18, RPS19, RPS20, RPS21, RPS23, RPS24, RPS25, RPS26, RPS27L, RPS27, RPS27A, RPS28, RPS29, FAU, RPSA, 102126231 [RP-S2e], 135970281 [RP-S2e], 102123730 [RP-S3Ae], 102124886 [RP-S3Ae], 102132906 [RP-S3Ae], 102132960 [RP-S3Ae], 102116687 [RP-S4e], 102119952 [RP-S4e], 102122273 [RP-S4e], 135971245 [RP-S4e], 141409550 [RP-S4e], 102140438 [RP-S5e], 102129682 [RP-S6e], 123574044 [RP-S6e], 102134374 [RP-S8e], 135971292 [RP-S9e], 102133108 [RP-S10e], 102137532 [RP-S10e], 123567500 [RP-S10e], 123570897 [RP-S10e], 102129434 [RP-S11e], 102137032 [RP-S11e], 102120310 [RP-S12e], 102126150 [RP-S12e], 102126208 [RP-S12e], 102132133 [RP-S12e], 102138668 [RP-S12e], 102144920 [RP-S12e], 107129735 [RP-S12e], 102118617 [RP-S13e], 102127453 [RP-S13e], 102128946 [RP-S13e], 102145447 [RP-S13e], 102134187 [RP-S14e], 102132311 [RP-S15e], 102140415 [RP-S15e], 102128076 [RP-S15Ae], 102130617 [RP-S15Ae], 102138338 [RP-S15Ae], 102142282 [RP-S15Ae], 102146977 [RP-S15Ae], 123569847 [RP-S15Ae], 123574665 [RP-S15Ae], 135967654 [RP-S15Ae], 102141034 [RP-S16e], 107128909 [RP-S16e], 102115405 [RP-S17e], 102124658 [RP-S17e], 102136006 [RP-S17e], 107126382 [RP-S17e], 135964437 [RP-S17e], 135967838 [RP-S17e], 135971304 [RP-S17e], 102123721 [RP-S18e], 102128483 [RP-S18e], 102130732 [RP-S18e], 102138653 [RP-S18e], 107126725 [RP-S18e], 135964381 [RP-S18e], 101865064 [RP-S20e], 102115977 [RP-S20e], 102121754 [RP-S20e], 102125626 [RP-S20e], 102141967 [RP-S20e], 102142150 [RP-S20e], 107127049 [RP-S20e], 135964754 [RP-S20e], 123573503 [RP-S21e], 102118479 [RP-S23e], 102124527 [RP-S23e], 123574444 [RP-S24e], 102117893 [RP-S25e], 102139875 [RP-S26e], 135968870 [RP-S26e], 102116449 [RP-S27e], 102119942 [RP-S27e], 102120544 [RP-S27e], 102121435 [RP-S27e], 102124437 [RP-S27e], 102132032 [RP-S27e], 102132614 [RP-S27e], 102142441 [RP-S27e], 102145925 [RP-S27e], 107130158 [RP-S27e], 123567685 [RP-S27e], 123567692 [RP-S27e], 135967044 [RP-S27e], 135968653 [RP-S27e], 101864869 [RP-S27Ae], 102123991 [RP-S27Ae], 102141400 [RP-S27Ae], 102146874 [RP-S27Ae], 123569875 [RP-S27Ae], 102129332 [RP-S28e], 123566804 [RP-S28e], 123572469 [RP-S28e], 135965508 [RP-S28e], 107128627 [RP-S29e], 107129797 [RP-S29e], 123568079 [RP-S29e], 123568788 [RP-S29e], 123569234 [RP-S29e], 123572179 [RP-S29e], 123573696 [RP-S29e], 135969783 [RP-S29e], 102121636 [RP-SAe], 102141485 [RP-SAe], 102143921 [RP-SAe], 102144671 [RP-SAe], 107127060 [RP-SAe], 107130196 [RP-SAe], 123567586 [RP-SAe], 123571398 [RP-SAe], 135965113 [RP-SAe], 135971010 [RP-SAe]) + RPL3 group (RPL3, RPL3L, RPL4, RPL5, RPL6, RPL7, RPL8, RPL9, RPL10, RPL10L, RPL10A, RPL11, RPL12, RPL13, RPL13A, RPL14, RPL15, RPL17, RPL18, RPL18A, RPL19, RPL21, RPL22, RPL22L1, RPL23, RPL23A, RSL24D1, RPL24, RPL26L1, RPL26, RPL27, RPL27A, RPL28, RPL29, RPL30, RPL31, RPL32, RPL34, RPL35, RPL35A, RPL36, RPL37, RPL37A, RPL38, RPL39L, UBA52, RPL36A, RPL36AL, RPLP0, RPLP1, RPLP2, 102119634 [RP-L3e], 102125863 [RP-L3e], 102122478 [RP-L5e], 102146690 [RP-L5e], 102120783 [RP-L7e], 102135504 [RP-L7e], 135968381 [RP-L7e], 102123876 [RP-L7Ae], 102137173 [RP-L7Ae], 107129441 [RP-L7Ae], 102125197 [RP-L9e], 102134569 [RP-L10e], 102146837 [RP-L10e], 123569211 [RP-L10e], 123572461 [RP-L10e], 141407582 [RP-L10e], 141409521 [RP-L10e], 102117128 [RP-L12e], 102122254 [RP-L12e], 102132323 [RP-L12e], 102133916 [RP-L12e], 102136218 [RP-L12e], 102139945 [RP-L12e], 102144130 [RP-L12e], 102146200 [RP-L12e], 123575548 [RP-L12e], 135968390 [RP-L12e], 102140834 [RP-L13Ae], 135966841 [RP-L13Ae], 102127589 [RP-L14e], 102114854 [RP-L15e], 102142781 [RP-L17e], 107128332 [RP-L17e], 123572805 [RP-L17e], 102143182 [RP-L18e], 102140619 [RP-L18Ae], 102133273 [RP-L19e], 102144563 [RP-L19e], 102146242 [RP-L19e], 102121277 [RP-L21e], 102124093 [RP-L21e], 102125860 [RP-L21e], 102141029 [RP-L21e], 107128085 [RP-L21e], 107128236 [RP-L21e], 107128499 [RP-L21e], 107128851 [RP-L21e], 107129555 [RP-L21e], 107130595 [RP-L21e], 135966357 [RP-L21e], 135968640 [RP-L21e], 102118714 [RP-L23Ae], 102140128 [RP-L23Ae], 102115735 [RP-L24e], 102139105 [RP-L24e], 102141910 [RP-L24e], 102139709 [RP-L26e], 102140788 [RP-L26e], 102140868 [RP-L26e], 102118116 [RP-L27e], 102130902 [RP-L27e], 107128043 [RP-L27e], 102131982 [RP-L27Ae], 123567511 [RP-L27Ae], 102134263 [RP-L28e], 102115828 [RP-L29e], 102115890 [RP-L29e], 102119107 [RP-L29e], 135965370 [RP-L29e], 135964556 [RP-L30e], 102120110 [RP-L31e], 102120565 [RP-L31e], 102120857 [RP-L31e], 102121455 [RP-L31e], 102131073 [RP-L31e], 102135553 [RP-L31e], 102137511 [RP-L31e], 102139166 [RP-L31e], 102140135 [RP-L31e], 102142503 [RP-L31e], 107127041 [RP-L31e], 107128387 [RP-L31e], 107129465 [RP-L31e], 107130419 [RP-L31e], 107131054 [RP-L31e], 123569089 [RP-L31e], 135968537 [RP-L31e], 102117348 [RP-L32e], 102123560 [RP-L32e], 102123756 [RP-L32e], 102128774 [RP-L32e], 102137287 [RP-L32e], 102137542 [RP-L32e], 102145437 [RP-L32e], 102146006 [RP-L32e], 102128296 [RP-L34e], 102134014 [RP-L34e], 102135736 [RP-L34e], 102143733 [RP-L34e], 107128306 [RP-L34e], 107129080 [RP-L34e], 135971001 [RP-L34e], 102115543 [RP-L36e], 102128359 [RP-L36e], 102136318 [RP-L36e], 102136839 [RP-L36e], 123571407 [RP-L36e], 123571860 [RP-L36e], 102122868 [RP-L37e], 102135694 [RP-L37e], 107129805 [RP-L37e], 102120517 [RP-L37Ae], 123570559 [RP-L37Ae], 123573513 [RP-L37Ae], 102144646 [RP-L38e], 102118065 [RP-L39e], 102123072 [RP-L39e], 102123769 [RP-L39e], 102128966 [RP-L39e], 102133744 [RP-L39e], 102138871 [RP-L39e], 102139373 [RP-L39e], 102140522 [RP-L39e], 102143297 [RP-L39e], 102146577 [RP-L39e], 123567301 [RP-L39e], 123567303 [RP-L39e], 123567524 [RP-L39e], 123569883 [RP-L39e], 135970642 [RP-L39e], 135971904 [RP-L39e], 102115834 [RP-L40e], 102117118 [RP-L40e], 102136294 [RP-L40e], 102146316 [RP-L40e], 102122786 [RP-L44e], 102125436 [RP-L44e], 102127500 [RP-L44e], 102128841 [RP-L44e], 102130413 [RP-L44e], 102136999 [RP-L44e], 102140896 [RP-L44e], 107127349 [RP-L44e]).
IL6 activates IL6R.
IL6R activates IL6ST.
IL6ST activates JAK1.
JAK1 activates STAT3.
STAT3 activates NFKB1/RELA.
IL6 activates the complex of IL6R + IL6ST.
The complex of IL6R + IL6ST activates JAK1.
102118733 [IGH] group (102118733 [IGH], 102122532 [IGH], 102124047 [IGH], 102124737 [IGH], 102125506 [IGH], 102127638 [IGH], 102128954 [IGH], 102129333 [IGH], 102132406 [IGH], 102135686 [IGH], 102136084 [IGH], 102136483 [IGH], 102136874 [IGH], 102137633 [IGH], 102139130 [IGH], 102140263 [IGH], 102141453 [IGH], 107128638 [IGH], 107130290 [IGH], 123574606 [IGH], 135971582 [IGH]) binds FCGR2A.
FCGR2A activates SYK.
FCGR2A indirectly activates MAPK3 group (MAPK3, MAPK1, MAPK12, MAPK13, MAPK14, MAPK11).
SYK activates PIK3CA group (PIK3CA, PIK3CB, PIK3CD, PIK3R1, PIK3R2, PIK3R3) and PLCG1/PLCG2.
PLCG1/PLCG2 activates Diacylglycerol.
Diacylglycerol activates PRKCA/PRKCB/PRKCG.
TLR2/TLR4 activates MYD88.
MYD88 activates IRAK1/IRAK4.
IRAK1/IRAK4 activates TRAF6.
TRAF6 activates the complex of MAP3K7 + TAB2.
TLR7/TLR8 activates IRAK1/IRAK4.
TLR3 activates TRAF3.
TRAF3 activates the complex of IKBKE + TBK1.
The complex of IKBKE + TBK1 activates IRF3 by phosphorylation.
IRF3 induces expression of IFNA8 group (IFNA8, IFNA2, IFNA6, 102115289 [IFNA], 102140303 [IFNA], 102141352 [IFNA], 102141744 [IFNA], 102144479 [IFNA], 102144833 [IFNA], 102145208 [IFNA], 102145962 [IFNA], 102146344 [IFNA], 102146717 [IFNA], 102147079 [IFNA], 123569038 [IFNA], 135967426 [IFNA]) and IFNB1.
MAP3K7 indirectly activates MAPK9/MAPK10/MAPK8.
MAP3K7 activates CHUK group (CHUK, IKBKB, IKBKG, 135964355 [IKBKG]) by phosphorylation.
MAPK9/MAPK10/MAPK8 activates JUN/FOS by phosphorylation.
CHUK group phosphorylates NFKBIB/NFKBIA.
NFKB1/RELA induces expression of NLRP3.
ISG15 binds IFIH1.
IFIH1 activates MAVS.
MAVS activates TRAF3.
RIGI activates MAVS.
CASP1 activates IL1B.
ISG15 binds IRF3.
CGAS activates Cyclic GMP-AMP.
Cyclic GMP-AMP activates STING1.
STING1 binds TBK1.
TBK1 activates IRF3.
IFNAR1/IFNAR2 binds JAK1/TYK2.
JAK1/TYK2 activates STAT1 and STAT2 by phosphorylation.
STAT2 binds IRF9.
IRF9 induces expression of ADAR, OAS1/OAS3/OAS2, MX1/MX2 and EIF2AK2.
STAT1 binds IRF9.
102118733 [IGH] group binds C1QA group (C1QA, C1QB, C1QC, C1S, 101866354 [C1R], 102135038 [C1R], 102134687 [C1S], 135966149 [C1S]).
C1QA group activates C2 and C4A/C4B.
CFB activates C3.
C3 activates C3AR1.
C5 activates C5 group (C5, C6, C7, C8A, C8B, C8G, C9) and C5AR1.
C5AR1 indirectly activates SELP and VWF.
C6 group (C6, C7, C8A, C8B, C8G, C9) activates C5 group.
MBL2/102119426 [MBL]/123575476 [MBL] activates MASP1.
MASP1 activates MASP1 and F2.
MASP1 activates CFD.
CFD activates C3.
F2 activates F13A1/F13B.

Genes:
PIK3CA (102122725): phosphatidylinositol 4,5-bisphosphate 3-kinase catalytic subunit alpha isoform isoform X1 [K00922; EC 2.7.1.153]
PIK3CB (102142026): phosphatidylinositol 4,5-bisphosphate 3-kinase catalytic subunit beta isoform [K00922; EC 2.7.1.153]
PIK3CD (102143464): phosphatidylinositol 4,5-bisphosphate 3-kinase catalytic subunit delta isoform isoform X1 [K00922; EC 2.7.1.153]
PLCG1 (102138726): 1-phosphatidylinositol 4,5-bisphosphate phosphodiesterase gamma-1 isoform X1 [K01116; EC 3.1.4.11]
102127700: LOW QUALITY PROTEIN: angiotensin-converting enzyme-like protein Ace3 [K01283; EC 3.4.15.1]
ACE (102128376): angiotensin-converting enzyme [K01283; EC 3.4.15.1]
F2 (102131020): prothrombin [K01313; EC 3.4.21.5]
101866354: complement C1r subcomponent [K01330; EC 3.4.21.41]
102135038: LOW QUALITY PROTEIN: complement C1r subcomponent-like [K01330; EC 3.4.21.41]
102134687: complement C1s subcomponent-like [K01331; EC 3.4.21.42]
C1S (102137207): complement C1s subcomponent [K01331; EC 3.4.21.42]
135966149: complement C1s subcomponent-like [K01331; EC 3.4.21.42]
C2 (102137096): complement C2 [K01332; EC 3.4.21.43]
CFD (102136571): complement factor D isoform X1 [K01334; EC 3.4.21.46]
CFB (102133787): complement factor B [K01335; EC 3.4.21.47]
CASP1 (102118885): caspase-1 [K01370; EC 3.4.22.36]
MMP1 (102142258): interstitial collagenase [K01388; EC 3.4.24.7]
MMP3 (102142651): stromelysin-1 [K01394; EC 3.4.24.17]
NFKB1 (102138273): nuclear factor NF-kappa-B p105 subunit isoform X3 [K02580]
NFKBIB (102130059): NF-kappa-B inhibitor beta isoform X1 [K02581]
PIK3R1 (101866246): phosphatidylinositol 3-kinase regulatory subunit alpha isoform X2 [K02649]
PIK3R2 (102124804): phosphatidylinositol 3-kinase regulatory subunit beta [K02649]
PIK3R3 (102137291): phosphatidylinositol 3-kinase regulatory subunit gamma isoform X1 [K02649]
PRKCA (102135875): protein kinase C alpha type isoform X2 [K02677; EC 2.7.11.13]
RPL10A (102123136): large ribosomal subunit protein uL1 isoform X1 [K02865]
RPL10 (101867181): large ribosomal subunit protein uL16 [K02866]
RPL10L (101925609): large ribosomal subunit protein uL16-like [K02866]
102134569: large ribosomal subunit protein uL16-like [K02866]
102146837: large ribosomal subunit protein uL16-like [K02866]
123569211: large ribosomal subunit protein uL16-like [K02866]
123572461: large ribosomal subunit protein uL16-like [K02866]
141407582: large ribosomal subunit protein uL16-like [K02866]
141409521: large ribosomal subunit protein uL16-like isoform X1 [K02866]
RPL11 (102125792): large ribosomal subunit protein uL5 [K02868]
102117128: large ribosomal subunit protein uL11-like [K02870]
102122254: large ribosomal subunit protein uL11-like [K02870]
RPL12 (102123317): large ribosomal subunit protein uL11 [K02870]
102132323: large ribosomal subunit protein uL11-like [K02870]
102133916: large ribosomal subunit protein uL11-like [K02870]
102136218: large ribosomal subunit protein uL11-like [K02870]
102139945: large ribosomal subunit protein uL11-like [K02870]
102144130: large ribosomal subunit protein uL11-like [K02870]
102146200: large ribosomal subunit protein uL11-like [K02870]
123575548: large ribosomal subunit protein uL11 [K02870]
135968390: large ribosomal subunit protein uL11-like [K02870]
RPL13A (101865290): large ribosomal subunit protein uL13 isoform X3 [K02872]
102140834: large ribosomal subunit protein uL13-like [K02872]
135966841: large ribosomal subunit protein uL13 [K02872]
RPL13 (102125354): large ribosomal subunit protein eL13 [K02873]
RPL14 (101865415): large ribosomal subunit protein eL14 isoform X1 [K02875]
102127589: LOW QUALITY PROTEIN: large ribosomal subunit protein eL14-like [K02875]
RPL15 (101926126): large ribosomal subunit protein eL15 [K02877]
102114854: large ribosomal subunit protein eL15-like [K02877]
RPL17 (101867070): large ribosomal subunit protein uL22 [K02880]
102142781: large subunit ribosomal protein L17e [K02880]
107128332: large subunit ribosomal protein L17e [K02880]
123572805: large subunit ribosomal protein L17e [K02880]
RPL18A (102135638): large ribosomal subunit protein eL20 isoform X2 [K02882]
102140619: large ribosomal subunit protein eL20-like [K02882]
RPL18 (101867006): large ribosomal subunit protein eL18 isoform X1 [K02883]
102143182: large ribosomal subunit protein eL18-like [K02883]
RPL19 (101926814): large ribosomal subunit protein eL19 isoform X1 [K02885]
102133273: large ribosomal subunit protein eL19-like [K02885]
102144563: large ribosomal subunit protein eL19-like [K02885]
102146242: large ribosomal subunit protein eL19-like [K02885]
102121277: large ribosomal subunit protein eL21 [K02889]
102124093: large ribosomal subunit protein eL21-like [K02889]
102125860: large ribosomal subunit protein eL21-like [K02889]
RPL21 (102135374): large ribosomal subunit protein eL21 [K02889]
102141029: large ribosomal subunit protein eL21 [K02889]
107128085: large ribosomal subunit protein eL21-like [K02889]
107128236: large ribosomal subunit protein eL21-like [K02889]
107128499: large ribosomal subunit protein eL21-like [K02889]
107128851: large ribosomal subunit protein eL21-like [K02889]
107129555: large ribosomal subunit protein eL21 [K02889]
107130595: large ribosomal subunit protein eL21-like [K02889]
135966357: large ribosomal subunit protein eL21 [K02889]
135968640: large ribosomal subunit protein eL21-like [K02889]
RPL22 (101865009): large ribosomal subunit protein eL22 isoform X1 [K02891]
RPL22L1 (102126720): ribosomal protein eL22-like isoform X2 [K02891]
102118714: large ribosomal subunit protein uL23 [K02893]
102140128: 60S ribosomal protein L23a-like [K02893]
RPL23A (102143056): large ribosomal subunit protein uL23 [K02893]
RPL23 (102126462): large ribosomal subunit protein uL14 [K02894]
RSL24D1 (101865358): probable ribosome biogenesis protein RLP24 [K02896]
RPL24 (101866107): large ribosomal subunit protein eL24 [K02896]
102115735: large ribosomal subunit protein eL24-like [K02896]
102139105: large ribosomal subunit protein eL24-like [K02896]
102141910: large ribosomal subunit protein eL24-like [K02896]
RPL26L1 (102118367): ribosomal protein uL24-like [K02898]
RPL26 (102127561): large ribosomal subunit protein uL24 [K02898]
102139709: large ribosomal subunit protein uL24-like [K02898]
102140788: large ribosomal subunit protein uL24 [K02898]
102140868: LOW QUALITY PROTEIN: large ribosomal subunit protein uL24 [K02898]
RPL27A (101925038): large ribosomal subunit protein uL15 [K02900]
102131982: LOW QUALITY PROTEIN: large ribosomal subunit protein uL15-like [K02900]
123567511: large ribosomal subunit protein uL15-like [K02900]
RPL27 (102114924): large ribosomal subunit protein eL27 [K02901]
102118116: large ribosomal subunit protein eL27-like [K02901]
102130902: large ribosomal subunit protein eL27-like [K02901]
107128043: large ribosomal subunit protein eL27-like [K02901]
RPL28 (101925497): large ribosomal subunit protein eL28 isoform X1 [K02903]
102134263: large ribosomal subunit protein eL28 [K02903]
102115828: LOW QUALITY PROTEIN: large ribosomal subunit protein eL29 [K02905]
102115890: large ribosomal subunit protein eL29-like [K02905]
102119107: large ribosomal subunit protein eL29 [K02905]
RPL29 (102139582): large ribosomal subunit protein eL29 [K02905]
135965370: large ribosomal subunit protein eL29-like [K02905]
RPL30 (102126326): large ribosomal subunit protein eL30 [K02908]
135964556: LOW QUALITY PROTEIN: large ribosomal subunit protein eL30-like [K02908]
RPL31 (101926147): large ribosomal subunit protein eL31 isoform X1 [K02910]
102120110: large ribosomal subunit protein eL31-like [K02910]
102120565: large ribosomal subunit protein eL31 [K02910]
102120857: large ribosomal subunit protein eL31-like [K02910]
102121455: large ribosomal subunit protein eL31-like [K02910]
102131073: large ribosomal subunit protein eL31-like [K02910]
102135553: large ribosomal subunit protein eL31-like [K02910]
102137511: large ribosomal subunit protein eL31-like [K02910]
102139166: large ribosomal subunit protein eL31-like [K02910]
102140135: large ribosomal subunit protein eL31-like [K02910]
102142503: large ribosomal subunit protein eL31 [K02910]
107127041: large ribosomal subunit protein eL31-like [K02910]
107128387: large ribosomal subunit protein eL31-like [K02910]
107129465: large ribosomal subunit protein eL31-like [K02910]
107130419: large ribosomal subunit protein eL31-like [K02910]
107131054: large ribosomal subunit protein eL31-like [K02910]
123569089: large ribosomal subunit protein eL31-like [K02910]
135968537: large ribosomal subunit protein eL31 [K02910]
102117348: large ribosomal subunit protein eL32-like [K02912]
102123560: large ribosomal subunit protein eL32-like [K02912]
102123756: large ribosomal subunit protein eL32-like [K02912]
RPL32 (102128389): large ribosomal subunit protein eL32 [K02912]
102128774: large ribosomal subunit protein eL32 [K02912]
102137287: large ribosomal subunit protein eL32-like [K02912]
102137542: large ribosomal subunit protein eL32-like [K02912]
102145437: large ribosomal subunit protein eL32-like [K02912]
102146006: large ribosomal subunit protein eL32-like [K02912]
102128296: large ribosomal subunit protein eL34 [K02915]
102134014: large ribosomal subunit protein eL34 [K02915]
102135736: large ribosomal subunit protein eL34-like [K02915]
RPL34 (102141851): large ribosomal subunit protein eL34 [K02915]
102143733: large ribosomal subunit protein eL34-like [K02915]
107128306: large ribosomal subunit protein eL34-like [K02915]
107129080: large ribosomal subunit protein eL34-like [K02915]
135971001: large ribosomal subunit protein eL34-like [K02915]
RPL35A (102120755): large ribosomal subunit protein eL33 [K02917]
RPL35 (102139279): large ribosomal subunit protein uL29 isoform X1 [K02918]
RPL36 (101926239): large ribosomal subunit protein eL36 [K02920]
102115543: large ribosomal subunit protein eL36-like [K02920]
102128359: large ribosomal subunit protein eL36-like [K02920]
102136318: large ribosomal subunit protein eL36-like [K02920]
102136839: large ribosomal subunit protein eL36-like [K02920]
123571407: large ribosomal subunit protein eL36-like [K02920]
123571860: large ribosomal subunit protein eL36 [K02920]
102120517: LOW QUALITY PROTEIN: large ribosomal subunit protein eL43 [K02921]
RPL37A (102127766): large ribosomal subunit protein eL43 [K02921]
123570559: large ribosomal subunit protein eL43 [K02921]
123573513: large ribosomal subunit protein eL43-like [K02921]
102122868: large ribosomal subunit protein eL37 [K02922]
102135694: large ribosomal subunit protein eL37-like [K02922]
RPL37 (102145311): large ribosomal subunit protein eL37 isoform X1 [K02922]
107129805: large ribosomal subunit protein eL37 [K02922]
RPL38 (102118160): large ribosomal subunit protein eL38 [K02923]
102144646: large ribosomal subunit protein eL38 [K02923]
102118065: large ribosomal subunit protein eL39 [K02924]
RPL39L (102119417): ribosomal protein eL39-like 2 isoform X2 [K02924]
102123072: large ribosomal subunit protein eL39 [K02924]
102123769: large ribosomal subunit protein eL39-like [K02924]
102128966: large ribosomal subunit protein eL39-like [K02924]
102133744: putative ribosomal protein eL39-like 5 [K02924]
102138871: large ribosomal subunit protein eL39 [K02924]
102139373: large ribosomal subunit protein eL39-like [K02924]
102140522: large ribosomal subunit protein eL39-like [K02924]
102143297: large ribosomal subunit protein eL39-like [K02924]
102146577: large ribosomal subunit protein eL39 [K02924]
123567301: large ribosomal subunit protein eL39-like [K02924]
123567303: large ribosomal subunit protein eL39-like [K02924]
123567524: large ribosomal subunit protein eL39-like [K02924]
123569883: large ribosomal subunit protein eL39-like [K02924]
135970642: large ribosomal subunit protein eL39 [K02924]
135971904: large ribosomal subunit protein eL39-like [K02924]
RPL3 (101867028): large ribosomal subunit protein uL3 isoform X1 [K02925]
102119634: large ribosomal subunit protein uL3 [K02925]
102125863: large ribosomal subunit protein uL3-like [K02925]
RPL3L (102132506): ribosomal protein uL3-like isoform X1 [K02925]
UBA52 (101866252): ubiquitin-ribosomal protein eL40 fusion protein [K02927]
102115834: ubiquitin-ribosomal protein eL40 fusion protein-like [K02927]
102117118: ubiquitin-like [K02927]
102136294: ubiquitin-ribosomal protein eL40 fusion protein-like [K02927]
102146316: ubiquitin-ribosomal protein eL40 fusion protein-like [K02927]
102122786: large ribosomal subunit protein eL42-like [K02929]
RPL36A (102125097): LOW QUALITY PROTEIN: large ribosomal subunit protein eL42 [K02929]
102125436: large ribosomal subunit protein eL42-like [K02929]
